Pathway: Alanine, aspartate and glutamate metabolism - Edaphobacter albus
KEGG pathway edg00250
Organism: Edaphobacter albus (Prokaryotes > Bacteria > Acidobacteriota > Edaphobacter)
Derived from the reference map by orthology, which does not show that the pathway is active here.
Class: Metabolism > Amino acid metabolism

GABA (gamma-Aminobutyrate) shunt (module M00027, partly present)
1) L-Glutamate => 4-Aminobutanoate. Reaction R00261. No gene is listed for this step.
2) 4-Aminobutanoate <=> Succinate semialdehyde. 4-Aminobutanoate + 2-Oxoglutarate <=> Succinate semialdehyde + L-Glutamate (R01648, EC 2.6.1.19). Catalysed by 4-aminobutyrate aminotransferase: H7846_15615.
3) Succinate semialdehyde => Succinate. Succinate semialdehyde + NAD+ + H2O <=> Succinate + NADH + H+ (R00713, EC 1.2.1.16). Catalysed by succinate-semialdehyde dehydrogenase / glutarate-semialdehyde dehydrogenase: H7846_14445. Alternatively: Succinate semialdehyde + NADP+ + H2O <=> Succinate + NADPH + H+ (R00714, EC 1.2.1.16, 1.2.1.79). Catalysed by succinate-semialdehyde dehydrogenase / glutarate-semialdehyde dehydrogenase: H7846_14445.

Further reactions
  L-Glutamate <=> Ammonia + 2-Oxoglutarate. L-Glutamate + NAD+ + H2O <=> 2-Oxoglutarate + Ammonia + NADH + H+ (R00243, EC 1.4.1.3). Catalysed by glutamate dehydrogenase (NAD(P)+): H7846_16625.
  L-Glutamate <=> Ammonia + 2-Oxoglutarate. L-Glutamate + NADP+ + H2O <=> 2-Oxoglutarate + Ammonia + NADPH + H+ (R00248, EC 1.4.1.3, 1.4.1.4). Catalysed by glutamate dehydrogenase (NAD(P)+): H7846_16625; glutamate dehydrogenase (NADP+): gdhA (H7846_10465).
  L-Glutamate => L-Glutamine. ATP + L-Glutamate + Ammonia <=> ADP + Orthophosphate + L-Glutamine (R00253, EC 6.3.1.2). Catalysed by glutamine synthetase: H7846_03350, H7846_08510.
  L-Glutamine => Ammonia + L-Glutamate. L-Glutamine + H2O <=> L-Glutamate + Ammonia (R00256, EC 3.5.1.2, 6.3.5.5). Catalysed by carbamoyl-phosphate synthase large subunit: carB (H7846_10890); carbamoyl-phosphate synthase small subunit: carA (H7846_10895); phosphoribosylformylglycinamidine synthase subunit PurQ / glutaminase: purQ (H7846_10660).
  L-Glutamine => Carbamoyl phosphate. 2 ATP + L-Glutamine + HCO3- + H2O <=> 2 ADP + Orthophosphate + L-Glutamate + Carbamoyl phosphate (R00575, EC 6.3.5.5). Catalysed by carbamoyl-phosphate synthase large subunit: carB; carbamoyl-phosphate synthase small subunit: carA.
  L-Glutamine => D-Glucosamine 6-phosphate. L-Glutamine + D-Fructose 6-phosphate <=> L-Glutamate + D-Glucosamine 6-phosphate (R00768, EC 2.6.1.16). Catalysed by glutamine---fructose-6-phosphate transaminase (isomerizing): H7846_03375.
  L-Glutamine => 5-Phosphoribosylamine. 5-Phosphoribosylamine + Diphosphate + L-Glutamate <=> L-Glutamine + 5-Phospho-alpha-D-ribose 1-diphosphate + H2O (R01072, EC 2.4.2.14). Catalysed by amidophosphoribosyltransferase: H7846_17595.
  (S)-1-Pyrroline-5-carboxylate <=> L-Glutamate. (S)-1-Pyrroline-5-carboxylate + NAD+ + 2 H2O <=> L-Glutamate + NADH + H+ (R00707, EC 1.2.1.88). Catalysed by 1-pyrroline-5-carboxylate dehydrogenase: pruA (H7846_12855).
  (S)-1-Pyrroline-5-carboxylate <=> L-Glutamate. (S)-1-Pyrroline-5-carboxylate + NADP+ + 2 H2O <=> L-Glutamate + NADPH + H+ (R00708, EC 1.2.1.88). Catalysed by 1-pyrroline-5-carboxylate dehydrogenase: pruA.
  Pyruvate => L-Alanine. L-Alanine + NAD+ + H2O <=> Pyruvate + Ammonia + NADH + H+ (R00396, EC 1.4.1.1). Catalysed by alanine dehydrogenase: ald (H7846_16360).
  L-Aspartate <=> Oxaloacetate. L-Aspartate + 2-Oxoglutarate <=> Oxaloacetate + L-Glutamate (R00355, EC 2.6.1.1). Catalysed by aspartate aminotransferase: H7846_04615.
  L-Aspartate => Oxaloacetate. L-Aspartate + H2O + Oxygen <=> Oxaloacetate + Ammonia + Hydrogen peroxide (R00357, EC 1.4.3.16). Catalysed by L-aspartate oxidase: nadB (H7846_07150).
  L-Asparagine => L-Aspartate. L-Asparagine + H2O <=> L-Aspartate + Ammonia (R00485, EC 3.5.1.1). Catalysed by L-asparaginase / beta-aspartyl-peptidase: H7846_01690, H7846_08980.
  L-Aspartate => Fumarate. L-Aspartate <=> Fumarate + Ammonia (R00490, EC 4.3.1.1). Catalysed by aspartate ammonia-lyase: H7846_16595.
  L-Aspartate <=> L-Asparagine. ATP + L-Aspartate + L-Glutamine + H2O <=> AMP + Diphosphate + L-Asparagine + L-Glutamate (R00578, EC 6.3.5.4). Catalysed by asparagine synthase (glutamine-hydrolysing): asnB (H7846_00670).
  L-Aspartate => N6-(1,2-Dicarboxyethyl)-AMP. GTP + IMP + L-Aspartate <=> GDP + Orthophosphate + N6-(1,2-Dicarboxyethyl)-AMP (R01135, EC 6.3.4.4). Catalysed by adenylosuccinate synthase: H7846_17000.
  N6-(1,2-Dicarboxyethyl)-AMP => Fumarate. N6-(1,2-Dicarboxyethyl)-AMP <=> Fumarate + AMP (R01083, EC 4.3.2.2). Catalysed by adenylosuccinate lyase: H7846_07665.
  L-Aspartate => N-Carbamoyl-L-aspartate. Carbamoyl phosphate + L-Aspartate <=> Orthophosphate + N-Carbamoyl-L-aspartate (R01397, EC 2.1.3.2). Catalysed by aspartate carbamoyltransferase catalytic subunit: H7846_17315.
  L-Aspartate => N-(L-Arginino)succinate. ATP + L-Citrulline + L-Aspartate <=> AMP + Diphosphate + N-(L-Arginino)succinate (R01954, EC 6.3.4.5). Catalysed by argininosuccinate synthase: argG (H7846_13785).
  N-(L-Arginino)succinate => Fumarate. N-(L-Arginino)succinate <=> Fumarate + L-Arginine (R01086, EC 4.3.2.1). Catalysed by argininosuccinate lyase: argH (H7846_11025).
